Organism: Melissococcus plutonius S1, genome GCF_000747585.1 (Bacilli); 1 of 11 orthologous groups of one pathway present.

- PrsA, Phosphoribosylpyrophosphate synthetase (COG0462; EC 2.7.6.1): MEPL_RS00520 (WP_013773050.1, 323 aa), MEPL_RS03825 (WP_048589761.1, 322 aa)
  D-ribose 5-phosphate + ATP = 5-phospho-alpha-D-ribose 1-diphosphate + AMP + H(+)
Not found in this genome: HisG (COG0040), HisI2 (COG0140), HisI1 (COG0139), HisA (COG0106), HisF (COG0107), HisH (COG0118), HisB2 (COG0131), HisB1/GmhB (COG0241), HIS2 (COG1387), HisD (COG0141)

Pathway or system: Histidine biosynthesis.
